Viral life cycle - HIV-1 - Saxibacter everestensis
KEGG pathway sevr03250
Organism: Saxibacter everestensis (Prokaryotes > Bacteria > Actinomycetota > Saxibacter)
The steps and any description are KEGG's general ones. This genome's genes are matched to them by orthology.
Class: Genetic Information Processing > Information processing in viruses

Genes
  LWF01_16995: peptidylprolyl isomerase [K03767; EC 5.2.1.8]
